A KEGG organism pathway
Organism: Phyllostomus hastatus (greater spear-nosed bat) (Eukaryotes > Animals > Mammals > Chiroptera)
The steps and any description are KEGG's general ones. This genome's genes are matched to them by orthology.

Interactions and regulation (reference wiring, genes placed by orthology)
* TCN1 binds Cyanocobalamin/Methylcobalamin/Cobamide coenzyme.
* ZNF143/ZNF76 binds HCFC1.
* ZNF143/ZNF76 is linked to THAP11 (relation type not given).
* HCFC1 induces expression of MMACHC.
* MMAB activates Cob(II)alamin by binding.
* Cobamide coenzyme activates MMUT.
* Cobamide coenzyme binds MMAA.
* MMAA binds MMUT.
* CBLIF binds Cyanocobalamin/Methylcobalamin/Cobamide coenzyme.
* TCN2 binds Cyanocobalamin/Methylcobalamin/Cobamide coenzyme.
* TCN2 binds CD320.
* CD320 binds TCN2.
* TCN2 dissociates from Cyanocobalamin/Methylcobalamin/Cobamide coenzyme.
* Hydroxocobalamin/Cyanocobalamin/Methylcobalamin activates MMACHC by binding.
* Cob(II)alamin binds MMADHC.
* Cob(II)alamin activates MMADHC by binding.
* MMADHC changes state to Cob(II)alamin.
* [Methionine synthase]-cob(II)alamin activates MTRR by binding.

Genes
* MTR (123805147): methionine synthase isoform X1 [K00548; EC 2.1.1.13]
* MTRR (123824930): methionine synthase reductase [K00597; EC 1.16.1.8]
* MMAB (123823516): cob(I)alamin adenosyltransferase [K00798; EC 2.5.1.17]
* MMUT (123821723): methylmalonyl-CoA mutase, mitochondrial [K01847; EC 5.4.99.2]
* ABCD4 (123808776): lysosomal cobalamin transporter ABCD4 [K05678; EC 7.6.2.8]
* CD320 (123826561): CD320 antigen [K06734]
* MMAA (123813781): GTPase [K07588; EC 3.6.5.-]
* 123821837: peroxiredoxin-1-like [K13279; EC 1.11.1.24]
* PRDX1 (123831851): peroxiredoxin-1 [K13279; EC 1.11.1.24]
* CBLIF (123829472): gastric intrinsic factor [K14615]
* LMBRD1 (123821653): lysosomal cobalamin transport escort protein LMBD1 [K14617]
* MMACHC (123831850): cyanocobalamin reductase (cyanide-eliminating) / alkylcobalamin dealkylase [K14618; EC 1.16.1.6, 2.5.1.151]
* TCN2 (123811016): transcobalamin-2 [K14619]
* HCFC1 (123823114): host cell factor 1 isoform X1 [K14966]
* ZNF143 (123810063): zinc finger protein 143/76 [K20828]
* ZNF76 (123816378): zinc finger protein 143/76 [K20828]
* THAP11 (123806149): THAP domain-containing protein 11 [K23211]
* TCN1 (123829506): transcobalamin-1 [K25741]
* MMADHC (123823984): cobalamin trafficking protein CblD [K26006]

Name of this pathway: Cobalamin transport and metabolism - Phyllostomus hastatus (greater spear-nosed bat)
KEGG pathway phas04980
Class: Organismal Systems > Digestive system
